Alpha-ribazole biosynthesis in Fibrisoma limi BUZ 3

Class: Nucleoside biosynthesis. Proteins placed by automatic annotation (unreviewed entries).

Sub-pathway: alpha-ribazole from 5,6-dimethylbenzimidazole
Step 1 of 2: nicotinate-nucleotide--dimethylbenzimidazole phosphoribosyltransferase (EC 2.4.2.21). Genes: cobT (BN8_03070, I2GJ60)
  5,6-dimethylbenzimidazole + nicotinate beta-D-ribonucleotide = alpha-ribazole 5'-phosphate + nicotinate + H(+) [RHEA:11196]
